Organism: Aspergillus bertholletiae. Proteins placed by automatic annotation (unreviewed entries).

Sub-pathway: GMP from XMP (L-Gln route)
Step 1 of 1: GMP synthase (glutamine-hydrolyzing) (EC 6.3.5.2). Genes: BDV26DRAFT_275760 (A0A5N7AS48)
  XMP + L-glutamine + ATP + H2O = GMP + L-glutamate + AMP + diphosphate + 2 H(+) [RHEA:11680]

Pathway: GMP biosynthesis (purine metabolism) in Aspergillus bertholletiae.
